Organism: Corynebacterium pseudotuberculosis C231. Proteins placed by automatic annotation (unreviewed entries).

Sub-pathway: 1-deoxy-D-xylulose 5-phosphate from D-glyceraldehyde 3-phosphate and pyruvate
Step 1 of 1: 1-deoxy-D-xylulose-5-phosphate synthase (EC 2.2.1.7). Genes: dxs (CPC231_06065, D9QAU5)
  D-glyceraldehyde 3-phosphate + pyruvate + H(+) = 1-deoxy-D-xylulose 5-phosphate + CO2 [RHEA:12605]

Pathway: 1-deoxy-D-xylulose 5-phosphate biosynthesis (metabolic intermediate biosynthesis) in Corynebacterium pseudotuberculosis C231.
